# Phytohormone action > strigolactone > biosynthesis > monooxygenase (MAX1)

Organism: Salvia bowleyana
Source: MapMan bin assignment (PLAZA 5.0)

Genes assigned to this bin (2):
- SalBow2G2190
- SalBow4G0514

Identifier: 11.9.1.4
Parent bin: Phytohormone action > strigolactone > biosynthesis
